676764950 targets
Sisymbrium irio, PlantRegMap

Method: promoter scan with the factor's binding motif, no further support

Genes with the motif in their promoter (1142):
676695452, 676695732, 676696222, 676696390, 676697222, 676697284, 676697326, 676697346, 676697458, 676698148, 676698320, 676698424, 676698598, 676698648, 676698808, 676698908, 676698912, 676699112, 676699166, 676699192, 676699302, 676699346, 676699458, 676699566, 676699600,
676699642, 676699686, 676699774, 676699798, 676699884, 676699990, 676700044, 676700392, 676700410, 676700412, 676700480, 676700494, 676700540, 676700556, 676700642, 676700866, 676700870, 676700954, 676701042, 676701120, 676701212, 676701224, 676701452, 676701502, 676701552,
676701606, 676701656, 676701814, 676701842, 676701860, 676701892, 676701906, 676702030, 676702058, 676702116, 676702164, 676702194, 676702232, 676702300, 676702320, 676702342, 676702456, 676702638, 676702690, 676702888, 676702920, 676702984, 676703008, 676703014, 676703046,
676703134, 676703146, 676703170, 676703198, 676703272, 676703280, 676703316, 676703350, 676703362, 676703484, 676703530, 676703572, 676703590, 676703678, 676703764, 676703824, 676703960, 676703996, 676704136, 676704162, 676704172, 676704312, 676704334, 676704506, 676704516,
676704636, 676704648, 676704690, 676704912, 676705008, 676705024, 676705278, 676705332, 676705352, 676705368, 676705474, 676705546, 676705586, 676705590, 676705602, 676705634, 676705730, 676705742, 676705760, 676705852, 676705898, 676705940, 676705986, 676706026, 676706128,
676706192, 676706246, 676706334, 676706346, 676706378, 676706412, 676706432, 676706536, 676706566, 676706570, 676706696, 676706790, 676706822, 676706832, 676706878, 676706984, 676707052, 676707082, 676707094, 676707162, 676707198, 676707226, 676707248, 676707256, 676707270,
676707298, 676707304, 676707378, 676707414, 676707418, 676707494, 676707504, 676707526, 676707624, 676707646, 676707662, 676707676, 676707678, 676707680, 676707712, 676707794, 676708070, 676708392, 676708394, 676708404, 676708498, 676708506, 676708570, 676708626, 676708862,
676708892, 676709026, 676709114, 676709266, 676709320, 676709452, 676709552, 676709992, 676710402, 676710446, 676710486, 676710626, 676710730, 676710774, 676710928, 676710968, 676710972, 676711016, 676711028, 676711068, 676711086, 676711114, 676711226, 676711260, 676711348,
676711442, 676711496, 676711588, 676711686, 676711708, 676711740, 676711842, 676711862, 676711890, 676711906, 676711962, 676711990, 676712050, 676712220, 676712508, 676712522, 676712602, 676712652, 676712672, 676712778, 676712814, 676713004, 676713144, 676713196, 676713298,
676713318, 676713380, 676713442, 676713486, 676713492, 676713494, 676713618, 676713670, 676713672, 676713746, 676713770, 676713830, 676713836, 676714074, 676714144, 676714146, 676714260, 676714450, 676714494, 676714516, 676714640, 676714708, 676715250, 676715254, 676715260,
676715534, 676715628, 676715640, 676715650, 676715652, 676715704, 676715738, 676715764, 676715838, 676715908, 676716030, 676716206, 676716328, 676716358, 676716430, 676716438, 676716592, 676716870, 676717068, 676717070, 676717130, 676717206, 676717404, 676717554, 676717568,
676717584, 676717610, 676717650, 676717684, 676718008, 676718016, 676718042, 676718294, 676718360, 676718378, 676718492, 676718528, 676718610, 676718656, 676718670, 676718956, 676719134, 676719214, 676719292, 676719404, 676719644, 676719660, 676719668, 676719724, 676719798,
676719842, 676719848, 676719954, 676719978, 676720018, 676720066, 676720088, 676720140, 676720288, 676720338, 676720474, 676720848, 676720884, 676720886, 676720960, 676720972, 676721266, 676721300, 676721510, 676721612, 676721678, 676721796, 676722116, 676722306, 676722366,
676722464, 676722512, 676722568, 676722620, 676722636, 676722664, 676722684, 676722778, 676722816, 676722818, 676722840, 676722866, 676723024, 676723028, 676723058, 676723184, 676723206, 676723524, 676723568, 676723590, 676723592, 676724184, 676724400, 676724432, 676724738,
676724776, 676724844, 676724924, 676725064, 676725162, 676725214, 676725322, 676725436, 676725686, 676725730, 676725970, 676726040, 676726184, 676726314, 676726342, 676726366, 676726538, 676726712, 676726730, 676726732, 676727068, 676727372, 676727672, 676727676, 676727758,
676727828, 676727892, 676727896, 676727930, 676728046, 676728102, 676728110, 676728180, 676728680, 676729094, 676729106, 676729190, 676729198, 676729452, 676729538, 676729552, 676729728, 676729764, 676730496, 676730504, 676730566, 676730596, 676730634, 676730838, 676730842,
676731320, 676731338, 676731392, 676731612, 676731630, 676731660, 676731766, 676731774, 676731936, 676731952, 676732032, 676732112, 676732200, 676732298, 676732490, 676732746, 676733060, 676733196, 676733202, 676733208, 676733362, 676733488, 676733520, 676733522, 676733840,
676733842, 676733862, 676733888, 676733986, 676733988, 676734014, 676734158, 676734264, 676734340, 676734398, 676734400, 676734416, 676734418, 676734448, 676735244, 676735296, 676735336, 676735470, 676735574, 676735670, 676735736, 676735812, 676735858, 676735942, 676736040,
676736118, 676736134, 676736194, 676736214, 676736324, 676736410, 676736454, 676736470, 676736846, 676736878, 676736950, 676737022, 676737064, 676737220, 676737552, 676737566, 676737582, 676737584, 676737592, 676737930, 676738006, 676738120, 676738166, 676738232, 676738320,
676738324, 676738420, 676738476, 676738522, 676738594, 676738638, 676738968, 676739104, 676739138, 676739160, 676739272, 676739428, 676739454, 676739502, 676739830, 676739906, 676739998, 676740022, 676740134, 676740182, 676740310, 676740368, 676740434, 676740602, 676740696,
676741114, 676741152, 676741154, 676741222, 676741266, 676741532, 676741620, 676742198, 676742222, 676742242, 676742270, 676742368, 676742556, 676742564, 676742600, 676742612, 676742626, 676742690, 676742776, 676742938, 676743060, 676743110, 676743310, 676743470, 676743748,
676743752, 676743776, 676744038, 676744078, 676744308, 676744444, 676744552, 676744778, 676744788, 676744974, 676744976, 676745008, 676745054, 676745136, 676745460, 676745608, 676745610, 676745680, 676745786, 676745866, 676746138, 676746248, 676746468, 676746484, 676746512,
676746526, 676746604, 676746656, 676746778, 676746880, 676747010, 676747012, 676747020, 676747254, 676747328, 676747580, 676747628, 676747632, 676747634, 676747812, 676747834, 676748018, 676748054, 676748114, 676748228, 676748470, 676748502, 676748604, 676748636, 676748724,
676748806, 676748934, 676748988, 676749072, 676749100, 676749104, 676749116, 676749330, 676749430, 676749510, 676749706, 676750122, 676750198, 676750354, 676750418, 676750456, 676750462, 676750528, 676750546, 676750552, 676750740, 676750742, 676750782, 676750792, 676750794,
676750818, 676750830, 676750880, 676750890, 676750942, 676751006, 676751040, 676751170, 676751176, 676751204, 676751536, 676751808, 676751826, 676751892, 676752448, 676752518, 676752526, 676753134, 676753556, 676753696, 676753926, 676754026, 676754060, 676754100, 676754102,
676754140, 676754178, 676754210, 676754214, 676754606, 676754720, 676754732, 676754826, 676754914, 676755002, 676755022, 676755430, 676755560, 676755636, 676755646, 676755704, 676755752, 676755978, 676756202, 676756268, 676756296, 676756308, 676756336, 676756454, 676756604,
676756616, 676756620, 676756626, 676756792, 676756862, 676757120, 676757148, 676757150, 676757180, 676757218, 676757590, 676757646, 676757650, 676757784, 676757788, 676757790, 676757814, 676757960, 676758112, 676758370, 676758372, 676758376, 676758388, 676758448, 676758554,
676758568, 676758576, 676758604, 676758622, 676758704, 676758734, 676758840, 676758842, 676758968, 676759030, 676759136, 676759180, 676759316, 676759464, 676759502, 676759506, 676759512, 676759514, 676759600, 676759602, 676759922, 676759944, 676759954, 676759956, 676760014,
676760030, 676760048, 676760098, 676760150, 676760172, 676760214, 676760248, 676760398, 676760488, 676760514, 676760816, 676760950, 676760988, 676760990, 676761038, 676761042, 676761066, 676761070, 676761118, 676761280, 676761310, 676761342, 676761350, 676761352, 676761372,
676761418, 676761506, 676761542, 676761562, 676761638, 676761692, 676761780, 676761800, 676761872, 676761882, 676761968, 676761988, 676761994, 676762128, 676762186, 676762206, 676762208, 676762270, 676762302, 676762342, 676762374, 676762390, 676762516, 676762750, 676762786,
676762846, 676762856, 676762864, 676763164, 676763280, 676763520, 676763526, 676763538, 676763578, 676763730, 676763786, 676763982, 676764116, 676764166, 676764172, 676764208, 676764212, 676764364, 676764470, 676764558, 676764560, 676764570, 676764576, 676764680, 676764734,
676764742, 676764808, 676764894, 676764912, 676765016, 676765060, 676765322, 676765842, 676766056, 676766614, 676766632, 676766682, 676766684, 676766724, 676766738, 676766804, 676766822, 676766842, 676766918, 676767108, 676767156, 676767232, 676767274, 676767384, 676767408,
676767556, 676767560, 676767658, 676767728, 676767836, 676767846, 676767994, 676768056, 676768188, 676768300, 676768392, 676768394, 676768420, 676768424, 676768482, 676768490, 676768492, 676768502, 676768744, 676768982, 676768998, 676769028, 676769180, 676769192, 676769326,
676769330, 676769352, 676769592, 676769676, 676769700, 676769720, 676769786, 676769794, 676769910, 676769912, 676769966, 676770044, 676770118, 676770150, 676770154, 676770172, 676770194, 676770208, 676770256, 676770282, 676770316, 676770352, 676770364, 676770444, 676770508,
676770534, 676770742, 676770838, 676770868, 676770898, 676770938, 676770984, 676771002, 676771198, 676771240, 676771254, 676771256, 676771488, 676771550, 676771568, 676771582, 676771606, 676771622, 676771684, 676771728, 676771858, 676771958, 676772002, 676772018, 676772320,
676772352, 676772440, 676772530, 676772608, 676772636, 676772640, 676772754, 676772874, 676772936, 676773000, 676773016, 676773128, 676773196, 676773198, 676773200, 676773202, 676773206, 676773260, 676773270, 676773330, 676773416, 676773866, 676773912, 676774038, 676774122,
676774222, 676774236, 676774266, 676774310, 676774352, 676774466, 676774522, 676774764, 676774842, 676774868, 676774880, 676774912, 676774986, 676775126, 676775236, 676775298, 676775302, 676775326, 676775352, 676775382, 676775384, 676775404, 676775410, 676775542, 676775554,
676775614, 676775794, 676776206, 676776360, 676776396, 676776430, 676776746, 676776780, 676776876, 676776980, 676777006, 676777030, 676777066, 676777068, 676777088, 676777230, 676777598, 676777630, 676777718, 676777722, 676777728, 676777800, 676777888, 676777926, 676778120,
676778122, 676778152, 676778264, 676778284, 676778436, 676778568, 676778570, 676778632, 676778702, 676778758, 676778760, 676778792, 676778844, 676778866, 676778884, 676778990, 676779010, 676779012, 676779134, 676779136, 676779210, 676779238, 676779334, 676779522, 676779530,
676779618, 676779672, 676779720, 676779750, 676779854, 676779924, 676779940, 676779942, 676780014, 676780028, 676780152, 676780184, 676780498, 676780596, 676780628, 676781028, 676781082, 676781564, 676781576, 676781858, 676781874, 676781880, 676781998, 676782008, 676782558,
676782628, 676782792, 676783124, 676783180, 676783190, 676783192, 676783240, 676783292, 676783392, 676783422, 676783472, 676783478, 676783482, 676783510, 676783710, 676783762, 676783800, 676783802, 676783822, 676783988, 676784122, 676784204, 676784610, 676784680, 676784750,
676784832, 676784932, 676784964, 676785008, 676785054, 676785108, 676785170, 676785172, 676785308, 676785398, 676785448, 676785496, 676785510, 676785898, 676785906, 676785908, 676785928, 676786314, 676786550, 676786698, 676786738, 676786740, 676786766, 676786898, 676786900,
676787000, 676787050, 676787280, 676787350, 676787366, 676787640, 676787710, 676787744, 676787786, 676787904, 676788030, 676788078, 676788098, 676788142, 676788402, 676788478, 676788656, 676788692, 676788774, 676788810, 676788848, 676789388, 676789656, 676789838, 676789856,
676789858, 676789866, 676789872, 676789894, 676789896, 676789946, 676790112, 676790174, 676790282, 676790336, 676790556, 676790580, 676790692, 676790714, 676790778, 676790836, 676790906, 676790920, 676790974, 676791242, 676791278, 676791318, 676791578, 676791618, 676791740,
676791750, 676791780, 676791870, 676792060, 676792094, 676792138, 676792164, 676792186, 676792226, 676792250, 676792342, 676792366, 676792520, 676792562, 676792724, 676792736, 676793048, 676793212, 676793342, 676793454, 676793590, 676793614, 676793626, 676793628, 676793650,
676793668, 676793838, 676794046, 676794090, 676794132, 676794206, 676794268, 676794458, 676794478, 676794524, 676794648, 676794652, 676794670, 676794674, 676794698, 676794822, 676794952
